Organism: Juglans regia

Inferred computationally, by protein orthology, from the curated rice pathway; names of forms and residue numbers follow that pathway's proteins.

Steps:

Reaction 1: Aspartate aminotransferase
Inputs: L-Glu + OA
Outputs: L-Asp + 2OG
Location: cytosol
Catalyst: aspartate transaminase, L-aspartate:2-oxoglutarate transaminase activity (EC 2.6.1.1)
Where:
  L-Glu = L-glutamate(1-)
  OA = oxaloacetate(2-)
  L-Asp = L-aspartate(1-)
  2OG = 2-oxoglutarate(2-)
  aspartate transaminase = any of Homologues of aspartate transaminase (LOC_OS02G14110), Homologues of aspartate transaminase (LOC_OS02G55420), Homologues of aspartate aminotransferase (LOC_OS01G55540), Homologues of aminotransferase (LOC_Os01g65090)
  Homologues of aspartate transaminase (LOC_OS02G14110) = any of LOC108996646, LOC109019252
  Homologues of aspartate transaminase (LOC_OS02G55420) = any of Jr11_29920, LOC108992218
  Homologues of aspartate aminotransferase (LOC_OS01G55540) = any of LOC108984311, LOC109009513
  Homologues of aminotransferase (LOC_Os01g65090) = any of LOC108987596, LOC109018267, LOC109013250
Follows, from another pathway: Asparaginase
Leads on, in another pathway, to: Formation of L-Asn catalyzed by asparagine synthase

Genes (9): Jr11_29920, LOC108984311, LOC108987596, LOC108992218, LOC108996646, LOC109009513, LOC109013250, LOC109018267, LOC109019252

Name of the pathway: Aspartate biosynthesis I
Plant Reactome R-JRE-1119281; GO: L-aspartate biosynthetic process (GO:0006532)

Part of: Amino acid biosynthesis